Nitrogen metabolism in Bacillus caseinilyticus SP
Subsystem of EMBL GEMs Bacillus caseinilyticus SP, a genome-scale metabolic model of Bacillus caseinilyticus SP. It holds 9 reactions and 8 genes.
The model file names no subsystems; reactions are grouped by the subsystem or pathway that their identifiers have in BiGG, VMH, KEGG or MetaCyc, so a group may be only a fragment of its pathway.

- Allantoin + H2O -> Allantoate + H+ in the cytosol. Allantoinase (EC 3.5.2.5), encoded by WP_090885047.1 or WP_090889187.1.
- H+ + Nitrous oxide + Nicotinamide adenine dinucleotide - reduced -> H2O + Nicotinamide adenine dinucleotide + Nitrogen in the cytosol. Nitrous oxide reductase (nadh) (EC 1.7.99.6), encoded by WP_090892581.1.
- Nicotinamide adenine dinucleotide - reduced + 2 Nitric oxide + 2 O2 -> H+ + Nicotinamide adenine dinucleotide + 2 Nitrate in the cytosol. Nitric oxide dioxygenase (EC 1.14.12.17), encoded by WP_090885437.1.
- Nicotinamide adenine dinucleotide phosphate - reduced + 2 Nitric oxide + 2 O2 -> H+ + Nicotinamide adenine dinucleotide phosphate + 2 Nitrate in the cytosol. Nitric oxide dioxygenase (EC 1.14.12.17), encoded by WP_090885437.1.
- 8 H+ + Nitrite + 6 Reduced ferredoxin -> 2 H2O + Ammonium + 6 Oxidized ferredoxin in the cytosol. Ferredoxin-Nitrite Reductase (EC 1.7.7.1), encoded by WP_090891088.1.
- Menaquinol 8 [cytosol] + 2 Nitric oxide [periplasm] -> Menaquinone 8 [cytosol] + H2O [periplasm] + Nitrous oxide [periplasm]. Nitric Oxide reductase (cytochrome b) periplasmic, encoded by WP_090884331.1.
- 3 Ubiquinol-8 [cytosol] + 2 H+ [periplasm] + Nitrite [periplasm] -> 3 Ubiquinone-8 [cytosol] + 2 H2O [periplasm] + Ammonium [periplasm]. Nitrite Reductase (Ubiquinole-8, periplasm), no gene assigned.
- 8 H+ + Nitrite + 6 Periplasmic cytochromes c type - reduced -> 2 H2O + Ammonium + 6 Periplasmic cytochromes c type oxidized in the periplasm. Nitrite reductase (cytochrome) periplasmic, encoded by WP_090893252.1.
- 2 H+ + H2O + (-)-Ureidoglycolate -> CO2 + Glyoxylate + 2 Ammonium in the cytosol. Ureidoglycolate hydrolase (EC 3.5.3.19), encoded by WP_090885957.1.